Organism: Rodentibacter myodis. Proteins placed by automatic annotation (unreviewed entries).

Sub-pathway: L-homoserine from L-aspartate
Step 1 of 3: aspartate kinase (EC 2.7.2.4); homoserine dehydrogenase (EC 1.1.1.3). Genes: BKL49_02995 (A0A1V3JSV1)
  L-aspartate + ATP = 4-phospho-L-aspartate + ADP [RHEA:23776]
  L-homoserine + NAD(+) = L-aspartate 4-semialdehyde + NADH + H(+) [RHEA:15757]
  L-homoserine + NADP(+) = L-aspartate 4-semialdehyde + NADPH + H(+) [RHEA:15761]
Step 2 of 3: aspartate-semialdehyde dehydrogenase (EC 1.2.1.11). Genes: asd (BKL49_06795, A0A1V3JP58)
  L-aspartate 4-semialdehyde + phosphate + NADP(+) = 4-phospho-L-aspartate + NADPH + H(+) [RHEA:24284]

Sub-pathway: L-methionine from L-homocysteine (MetE route)
Step 1 of 1: 5-methyltetrahydropteroyltriglutamate--homocysteine S-methyltransferase (EC 2.1.1.14). Genes: metE (BKL49_06200, A0A1V3JPX4)
  5-methyltetrahydropteroyltri-L-glutamate + L-homocysteine = tetrahydropteroyltri-L-glutamate + L-methionine [RHEA:21196]

Sub-pathway: L-methionine from L-homocysteine (MetH route)
Step 1 of 1: methionine synthase (EC 2.1.1.13). Genes: BKL49_00035 (A0A1V3JTI4)
  (6S)-5-methyl-5,6,7,8-tetrahydrofolate + L-homocysteine = (6S)-5,6,7,8-tetrahydrofolate + L-methionine [RHEA:11172]

Sub-pathway: O-acetyl-L-homoserine from L-homoserine
Step 1 of 1: homoserine O-acetyltransferase (EC 2.3.1.31). Genes: metXA (BKL49_05590, A0A1V3JQP4)
  L-homoserine + acetyl-CoA = O-acetyl-L-homoserine + CoA [RHEA:13701]

Pathway: L-methionine biosynthesis via de novo pathway (amino-acid biosynthesis) in Rodentibacter myodis.
